Taurine and hypotaurine metabolism - Bdellovibrio bacteriovorus Tiberius
KEGG pathway bbat00430
Organism: Bdellovibrio bacteriovorus Tiberius (Prokaryotes > Bacteria > Bdellovibrionota > Bdellovibrio)
The steps and any description are KEGG's general ones. This genome's genes are matched to them by orthology.
Class: Metabolism > Metabolism of other amino acids

Reactions
- Taurine => 5-L-Glutamyl-taurine. (5-L-Glutamyl)-peptide + Taurine <=> Peptide + 5-L-Glutamyl-taurine (R01687, EC 2.3.2.2). Catalysed by gamma-glutamyltranspeptidase / glutathione hydrolase: ggt (Bdt_3387).
- L-Alanine <=> Pyruvate. L-Alanine + NAD+ + H2O <=> Pyruvate + Ammonia + NADH + H+ (R00396, EC 1.4.1.1). Catalysed by alanine dehydrogenase: alaDH (Bdt_2420).
